MapMan bin: Protein modification > S-nitrosylation > protein-S-nitrosothiol reductase (TRX5)
Species: Avicennia marina
Database: MapMan bin assignment (PLAZA 5.0)
Identifier: 18.7.2
Parent bin: Protein modification > S-nitrosylation

Genes assigned to this bin (4):
MSTRG.1242, MSTRG.22318, MSTRG.23268, MSTRG.24273
